# Amino acid metabolism > biosynthesis > shikimate family > shikimate pathway > 5-enolpyruvyl-shikimate 3-phosphate (EPSP) synthase

Organism: Setaria viridis
Source: MapMan bin assignment (PLAZA 5.0)

Genes assigned to this bin (1):
- LOC117852394 (3-phosphoshikimate 1-carboxyvinyltransferase 2)

Identifier: 4.1.5.1.5
Parent bin: Amino acid metabolism > biosynthesis > shikimate family > shikimate pathway
